A KEGG organism pathway
Organism: Xenorhabdus nematophila ATCC 19061 (Prokaryotes > Bacteria > Enterobacteria > Xenorhabdus)
The steps and any description are KEGG's general ones. This genome's genes are matched to them by orthology.

## Genes
icd (XNC1_2703): e14 prophage; isocitrate dehydrogenase, specific for NADP+ [K00031; EC 1.1.1.42]
XNC1_0653: putative Cytochrome-c oxidase [K00232; EC 1.3.3.6]
XNC1_1044: putative long-chain-fatty-acid--CoA ligase (Long-chain acyl-CoA synthetase) (LACS) [K01897; EC 6.2.1.3]
fadD (XNC1_2184): acyl-CoA synthetase (long-chain-fatty-acid--CoA ligase) [K01897; EC 6.2.1.3]
XNC1_0615: NADH pyrophosphatase [K03426; EC 3.6.1.22]
sodA (XNC1_0053): superoxide dismutase, manganese [K04564; EC 1.15.1.1]
sodB (XNC1_1877): superoxide dismutase, iron [K04564; EC 1.15.1.1]

Name of this pathway: Peroxisome - Xenorhabdus nematophila ATCC 19061
KEGG pathway xne04146
Class: Cellular Processes > Transport and catabolism
